L-tryptophan degradation via kynurenine pathway in Catenulispora acidiphila DSM 44928

Class: Amino-acid degradation. Proteins placed by automatic annotation (unreviewed entries).

Sub-pathway: L-kynurenine from L-tryptophan
Step 1 of 2: tryptophan 2,3-dioxygenase (EC 1.13.11.11). Genes: kynA (Caci_1080, C7Q5Q9), kynA (Caci_7896, C7QFE2)
  L-tryptophan + O2 = N-formyl-L-kynurenine [RHEA:24536]
